Organism: Jannaschia aquimarina. Proteins placed by automatic annotation (unreviewed entries).

Member: 4-hydroxybenzoate polyprenyltransferase (EC 2.5.1.39). Genes: ubiA (jaqu_11370, A0A0D1EN14)
  all-trans-octaprenyl diphosphate + 4-hydroxybenzoate = 4-hydroxy-3-(all-trans-octaprenyl)benzoate + diphosphate [RHEA:27782]
Member: 2-methoxy-6-polyprenyl-1,4-benzoquinol methylase (EC 2.1.1.201); demethylmenaquinone methyltransferase (EC 2.1.1.163). Genes: ubiE (jaqu_25640, A0A0D1CLL5)
  a 2-methoxy-6-(all-trans-polyprenyl)benzene-1,4-diol + S-adenosyl-L-methionine = a 5-methoxy-2-methyl-3-(all-trans-polyprenyl)benzene-1,4-diol + S-adenosyl-L-homocysteine + H(+) [RHEA:28286]
  a 2-demethylmenaquinol + S-adenosyl-L-methionine = a menaquinol + S-adenosyl-L-homocysteine + H(+) [RHEA:42640]
Member: 3-demethylubiquinol 3-O-methyltransferase (EC 2.1.1.64); 2-polyprenyl-6-hydroxyphenol methylase (EC 2.1.1.222). Genes: ubiG_1 (jaqu_14640, A0A0D1EID2)
  a 3-demethylubiquinol + S-adenosyl-L-methionine = a ubiquinol + S-adenosyl-L-homocysteine + H(+) [RHEA:44380]
  a 3-(all-trans-polyprenyl)benzene-1,2-diol + S-adenosyl-L-methionine = a 2-methoxy-6-(all-trans-polyprenyl)phenol + S-adenosyl-L-homocysteine + H(+) [RHEA:31411]
Other members. Genes: ubiI (jaqu_04850, A0A0D1CSM8), ubiB (jaqu_25650, A0A0D1D6V6), ubiF (jaqu_14940, A0A0D1EIG1)

Pathway: ubiquinone biosynthesis (cofactor biosynthesis) in Jannaschia aquimarina.
